MapMan bin: Cell cycle organisation > cell cycle control > regulation > MuvB/DREAM regulatory complexes > E2F-DP dimer > component E2F
Species: Acer truncatum
Database: MapMan bin assignment (PLAZA 5.0)
Identifier: 13.1.2.1.4.1
Parent bin: Cell cycle organisation > cell cycle control > regulation > MuvB/DREAM regulatory complexes > E2F-DP dimer

Genes assigned to this bin (3):
- Atru.chr8.1394
- Atru.chr13.306
- Atru.chr3.3142
